One subsystem of EMBL GEMs Acidovorax konjaci DSM 7481, a genome-scale metabolic model of Acidovorax konjaci DSM 7481: 6 reactions and 4 genes.
The model file names no subsystems; reactions are grouped by the subsystem or pathway that their identifiers have in BiGG, VMH, KEGG or MetaCyc, so a group may be only a fragment of its pathway.

reaction | equation | compartment | EC | gene rule | PMID
Acetyl CoA C acyltransferase  decanoyl CoA | Acetyl-CoA + Decanoyl CoA <-> 3-Oxododecanoyl-CoA + CoA | cytosol | 2.3.1.16 | WP_092949689.1 | -
Acetyl CoA C acyltransferase  dodecanoyl CoA | Acetyl-CoA + Dodecanoyl CoA n C120CoA <-> 3-Oxotetradecanoyl-CoA + CoA | cytosol | - | WP_092949689.1 | -
Acyl CoA dehydrogenase  2 methylbutnoyl CoA | O2 + 2 2-Methylbutanoyl-CoA -> 2 H2O + 2 Trans-2-Methylbut-2-enoyl-CoA | cytosol | 1.3.99.2 | WP_092952658.1 or WP_092957465.1 | -
Acyl CoA dehydrogenase  decanoyl CoA | NAD+ + Decanoyl CoA <-> Trans-Dec-2-enoyl-CoA + H+ + NADH | cytosol | 1.1.1, 1.3.99.3 | WP_092957465.1 | -
Acyl CoA dehydrogenase  dodecanoyl CoA | NAD+ + Dodecanoyl CoA n C120CoA <-> H+ + NADH + Trans Dodec 2 enoyl CoA | cytosol | - | WP_092957465.1 | -
3 hydroxyacyl CoA dehydrogenase | NAD+ + 3-Hydroxy-2-methylpropanoate -> H+ + NADH + S Methylmalonate semialdehyde | cytosol | - | WP_092949687.1 | -

Genes: WP_092949689.1, WP_092952658.1, WP_092957465.1, WP_092949687.1

Subsystem: Lipids